Aromatic Compound degradation in bacterium JKG1
Subsystem of EMBL GEMs bacterium JKG1, a genome-scale metabolic model of bacterium JKG1. It holds 10 reactions and 7 genes.
The model file names no subsystems; reactions are grouped by the subsystem or pathway that their identifiers have in BiGG, VMH, KEGG or MetaCyc, so a group may be only a fragment of its pathway.

reaction | equation | compartment | EC | gene rule | PMID
3-hydroxypimeloyl-CoA dehydrogenase | NAD+ + 3-Hydroxypimelyl-CoA <=> H+ + NADH + 3-Oxopimeloyl-CoA | cytosol | 1.1.1.35 | WP_026369211.1 | -
Oxopimelylcoa:glutarylcoa acyltransferase | CoA + 3-Oxopimeloyl-CoA <=> Acetyl-CoA + 5 H+ + Glutaryl-CoA | cytosol | 2.3.1.16 | WP_029215149.1 | -
6-oxo-cyclohex-1-ene-carbonyl-CoA hydrolase | 3-Hydroxypimelyl-CoA => 4 H+ + 2 H2O + 6-oxocyclohex-1-ene-1-carboxyl-CoA | cytosol | 3.7.1.21 | - | -
6-hydroxycyclohex-1-ene-1-carbonyl CoA dehydrogenase | NAD+ + 6-Hydroxycyclohex-1-ene-1-carboxyl-CoA <=> 5 H+ + NADH + 6-oxocyclohex-1-ene-1-carboxyl-CoA | cytosol | 1.1.1.368 | - | -
Succinyl:benzoate CoA transferase | 4 H+ + Succinyl-CoA + Benzoate <=> Succinate + Benzoyl-CoA | cytosol | - | WP_025746044.1 | -
BenzoylCoA reductase (Ech associated, periplasm) 6 protons | 6 H+ [periplasm] + Benzoyl-CoA [cytosol] + Ferredoxin (reduced form 4:2) [cytosol] <=> 4 H+ [cytosol] + Cyclohexa-1,5-dienecarbonyl-CoA [cytosol] + Ferredoxin (oxidized form 4:2) [cytosol] | several | - | - | -
Cyclohexa-1,5-dienecarbonyl-CoA hydro-lyase | H2O + Cyclohexa-1,5-dienecarbonyl-CoA <=> 6-Hydroxycyclohex-1-ene-1-carboxyl-CoA | cytosol | 4.2.1.100 | - | -
Succinyl:4-hydroxybenzoate CoA transferase | 4-Hydroxybenzoate + Succinyl-CoA <=> Succinate + 4 hydroxybenoyl CoA | cytosol | - | WP_025746044.1 | -
4-hydroxybenzoylCoA reducatse | 6 H+ + 4 hydroxybenoyl CoA + Ferredoxin (reduced form 4:2) => H2O + Benzoyl-CoA + Ferredoxin (oxidized form 4:2) | cytosol | - | WP_025745850.1 and WP_026369361.1 and WP_026369362.1 | -
VNDH 2 | H2O + NAD+ + 4-Hydroxybenzaldehyde => 4-Hydroxybenzoate + 2 H+ + NADH | cytosol | 1.2.1.64 | WP_029214965.1 | -

Genes: WP_026369211.1, WP_025745850.1, WP_026369361.1, WP_026369362.1, WP_029215149.1, WP_025746044.1, WP_029214965.1